Organism: Pseudomonas deceptionensis. Proteins placed by automatic annotation (unreviewed entries).

Member: anhydro-N-acetylmuramic acid kinase (EC 2.7.1.170). Genes: anmK (SAMN04489800_1299, A0A0J6G7Y5)
  1,6-anhydro-N-acetyl-beta-muramate + ATP + H2O = N-acetyl-D-muramate 6-phosphate + ADP + H(+) [RHEA:24952]

Pathway: 1,6-anhydro-N-acetylmuramate degradation (amino-sugar metabolism) in Pseudomonas deceptionensis.
